Fructose and mannose metabolism - Diaphorina citri (Asian citrus psyllid)
KEGG pathway dci00051
Organism: Diaphorina citri (Asian citrus psyllid) (Eukaryotes > Animals > Insects > other Insecta)
Derived from the reference map by orthology, which does not show that the pathway is active here.
Class: Metabolism > Carbohydrate metabolism

[GDP-Man biosynthesis, Man => GDP-Man (module M01015, complete in this genome)]
1. D-Mannose => D-Mannose 6-phosphate. ATP + D-Mannose <=> ADP + D-Mannose 6-phosphate (R01326, EC 2.7.1.1). Catalysed by hexokinase: 103509493, 103513647, 103515280.
2. D-Mannose 6-phosphate <=> D-Mannose 1-phosphate (R01818, EC 5.4.2.8). Catalysed by phosphomannomutase: Pmm2 (103511416).
3. D-Mannose 1-phosphate => GDP-mannose. GTP + D-Mannose 1-phosphate <=> Diphosphate + GDP-mannose (R00885, EC 2.7.7.13). Catalysed by mannose-1-phosphate guanylyltransferase: Gmppb (103509018), Gmppa (103517305).

[GDP-L-Fuc biosynthesis, GDP-Man => GDP-L-Fuc (module M01016, complete in this genome)]
1. GDP-mannose => GDP-4-dehydro-6-deoxy-D-mannose. GDP-mannose <=> GDP-4-dehydro-6-deoxy-D-mannose + H2O (R00888, EC 4.2.1.47). Catalysed by GDPmannose 4,6-dehydratase: Gmd (103515052).
2. GDP-4-dehydro-6-deoxy-D-mannose => GDP-L-fucose. GDP-L-fucose + NADP+ <=> GDP-4-dehydro-6-deoxy-D-mannose + NADPH + H+ (R05692, EC 1.1.1.271). Catalysed by GDP-L-fucose synthase: Gmer (108253888).

[Further reactions]
D-Fructose 6-phosphate <=> D-Mannose 6-phosphate. D-Mannose 6-phosphate <=> D-Fructose 6-phosphate (R00772, EC 5.3.1.8). Catalysed by mannose-6-phosphate isomerase: Mpi (103509837).
D-Fructose => D-Fructose 6-phosphate. ATP + D-Fructose <=> ADP + D-Fructose 6-phosphate (R00760, EC 2.7.1.1). Catalysed by hexokinase: 103509493, 103513647, 103515280.
D-Fructose 6-phosphate => D-Fructose 1,6-bisphosphate. ATP + D-Fructose 6-phosphate <=> ADP + D-Fructose 1,6-bisphosphate (R00756, EC 2.7.1.11). Catalysed by 6-phosphofructokinase 1: 103516513.
D-Fructose 1,6-bisphosphate => D-Fructose 6-phosphate. D-Fructose 1,6-bisphosphate + H2O <=> D-Fructose 6-phosphate + Orthophosphate (R00762, EC 3.1.3.11). Catalysed by fructose-1,6-bisphosphatase I: 103514004.
D-Fructose 1,6-bisphosphate <=> D-Glyceraldehyde 3-phosphate. D-Fructose 1,6-bisphosphate <=> Glycerone phosphate + D-Glyceraldehyde 3-phosphate (R01068, EC 4.1.2.13). Catalysed by fructose-bisphosphate aldolase, class I: Ald1 (103510324), 103518161, 103518844.
D-Glyceraldehyde 3-phosphate <=> Glycerone phosphate (R01015, EC 5.3.1.1). Catalysed by triosephosphate isomerase (TIM): Tpi (103511512).
beta-D-Fructose 2,6-bisphosphate => D-Fructose 6-phosphate. beta-D-Fructose 2,6-bisphosphate + H2O <=> D-Fructose 6-phosphate + Orthophosphate (R00763, EC 3.1.3.46). Catalysed by 6-phosphofructo-2-kinase / fructose-2,6-biphosphatase 1: 103506102; 6-phosphofructo-2-kinase / fructose-2,6-biphosphatase 2: Pfrx (103511476), 113466759.
D-Fructose => D-Fructose 1-phosphate. ATP + D-Fructose <=> ADP + D-Fructose 1-phosphate (R00866, EC 2.7.1.3). Catalysed by ketohexokinase: 103506375, 103523340.
D-Fructose 1-phosphate <=> Glycerone phosphate + D-Glyceraldehyde (R02568, EC 4.1.2.13). Catalysed by fructose-bisphosphate aldolase, class I: Ald1, 103518161, 103518844.
D-Sorbitol <=> D-Fructose. D-Sorbitol + NAD+ <=> D-Fructose + NADH + H+ (R00875, EC 1.1.1.14). Catalysed by L-iditol 2-dehydrogenase: 103507759, 103520693, 103520696.
D-Sorbitol <=> alpha-D-Glucose. D-Sorbitol + NADP+ <=> alpha-D-Glucose + NADPH + H+ (R01787, EC 1.1.1.21). Catalysed by aldehyde reductase: 103524884, 103524897.

[Modules complete in this genome]
GDP-L-Fuc biosynthesis, GDP-Man => GDP-L-Fuc (M01016)
GDP-Man biosynthesis, Man => GDP-Man (M01015)
GDP-Man biosynthesis, Fru-6P => GDP-Man (M01000)
